DNA damage response > nucleotide excision repair (NER) > multi-functional TFIIh complex > CAK kinase module > regulatory subunit CYCH
Chenopodium quinoa, MapMan bin assignment (MapMan store resource 546)

Identifier: 14.6.3.1.3
Parent bin: DNA damage response > nucleotide excision repair (NER) > multi-functional TFIIh complex > CAK kinase module

Genes assigned to this bin (2):
- aur62000803-ra
- aur62005165-ra
